Dimethylallyl diphosphate biosynthesis in Lupinus angustifolius

Class: Isoprenoid biosynthesis. Proteins placed by automatic annotation (unreviewed entries).

Other members. Genes: TanjilG_19254 (A0A1J7I043), TanjilG_14052 (A0A394DBM4), TanjilG_31668 (A0A4P1RLX1)
